Organism: Algoriphagus antarcticus. Proteins placed by automatic annotation (unreviewed entries).

Sub-pathway: 5-aminolevulinate from L-glutamyl-tRNA(Glu)
Step 1 of 2: glutamyl-tRNA reductase (EC 1.2.1.70). Genes: hemA (C8N25_11818, A0A3E0DKZ1)
  (S)-4-amino-5-oxopentanoate + tRNA(Glu) + NADP(+) = L-glutamyl-tRNA(Glu) + NADPH + H(+) [RHEA:12344]
Step 2 of 2: glutamate-1-semialdehyde 2,1-aminomutase (EC 5.4.3.8). Genes: hemL (C8N25_104203, A0A3E0E2N0)
  (S)-4-amino-5-oxopentanoate = 5-aminolevulinate [RHEA:14265]

Sub-pathway: coproporphyrinogen-III from 5-aminolevulinate
Step 1 of 4: porphobilinogen synthase (EC 4.2.1.24). Genes: C8N25_10619 (A0A3E0DX26)
  2 5-aminolevulinate = porphobilinogen + 2 H2O + H(+) [RHEA:24064]
Step 4 of 4: uroporphyrinogen decarboxylase (EC 4.1.1.37). Genes: hemE (C8N25_10627, A0A3E0DZP6)
  uroporphyrinogen III + 4 H(+) = coproporphyrinogen III + 4 CO2 [RHEA:19865]

Sub-pathway: protoporphyrinogen-IX from coproporphyrinogen-III (AdoMet route)
Step 1 of 1: coproporphyrinogen dehydrogenase (EC 1.3.98.3). Genes: C8N25_12510 (A0A3E0DGH9)
  coproporphyrinogen III + 2 S-adenosyl-L-methionine = protoporphyrinogen IX + 2 5'-deoxyadenosine + 2 L-methionine + 2 CO2 [RHEA:15425]

Sub-pathway: protoporphyrin-IX from protoporphyrinogen-IX
Step 1 of 1. Genes: C8N25_11538 (A0A3E0DP26)
  protoporphyrinogen IX + 3 A = protoporphyrin IX + 3 AH2 [RHEA:62000]

Pathway: protoporphyrin-IX biosynthesis (porphyrin-containing compound metabolism) in Algoriphagus antarcticus.
